Putrescine biosynthesis via L-ornithine pathway in Corchorus olitorius

Class: Amine and polyamine biosynthesis. Proteins placed by automatic annotation (unreviewed entries).

Sub-pathway: putrescine from L-ornithine
Step 1 of 1: ornithine decarboxylase (EC 4.1.1.17). Genes: COLO4_26076 (A0A1R3HYV3), COLO4_24641 (A0A1R3I8L1), COLO4_15294 (A0A1R3JNE8), COLO4_15291 (A0A1R3JNM1), COLO4_15293 (A0A1R3JNP1)
  L-ornithine + H(+) = putrescine + CO2 [RHEA:22964]
